A KEGG organism pathway
Organism: Thioclava nitratireducens (Prokaryotes > Bacteria > Alphaproteobacteria > Thioclava)
Derived from the reference map by orthology, which does not show that the pathway is active here.

Genes:
  BMG03_17745: transporter [K12340]
  BMG03_10650: protein-export membrane protein SecD [K03072]
  BMG03_10655: protein-export membrane protein SecF [K03074]
  BMG03_18030: preprotein translocase subunit SecE [K03073]
  BMG03_07205: preprotein translocase subunit SecG [K03075]
  BMG03_03855: preprotein translocase subunit SecY [K03076]
  BMG03_10645: preprotein translocase subunit YajC [K03210]
  BMG03_06510: membrane protein insertase YidC [K03217]
  BMG03_01355: preprotein translocase subunit SecA [K03070; EC 7.4.2.8]
  BMG03_07495: hypothetical protein [K03070; EC 7.4.2.8]
  BMG03_07045: signal recognition particle-docking protein FtsY [K03110]
  BMG03_02335: protein-export chaperone SecB [K03071]
  BMG03_03105: signal recognition particle protein [K03106; EC 3.6.5.4]
  BMG03_14425: Sec-independent protein translocase TatA [K03116]
  BMG03_14420: twin arginine-targeting protein translocase TatB [K03117]
  BMG03_14415: twin arginine-targeting protein translocase TatC [K03118]
  BMG03_20555: VIRB2 type IV secretion [K03197]
  BMG03_20550: type IV secretion system protein VirB3 [K03198]
  BMG03_20535: conjugal transfer protein TraF [K03200]
  BMG03_20525: conjugal transfer protein TrbG [K03204]
  BMG03_20500: conjugal transfer protein TrbL [K03201]
  BMG03_20530: hypothetical protein [K03203]
  BMG03_20520: conjugal transfer protein [K03195]
  BMG03_20545: type IV secretion system protein B4 [K03199; EC 7.4.2.8]
  BMG03_20515: type II secretion system protein E [K03196; EC 7.4.2.8]
  BMG03_20440: type VI secretion protein [K03205; EC 7.4.2.8]

Name of this pathway: Bacterial secretion system - Thioclava nitratireducens
KEGG pathway thw03070
Class: Environmental Information Processing > Membrane transport
